Pathway: Mismatch repair - Triticum dicoccoides (wild emmer wheat)
KEGG pathway tdc03430
Organism: Triticum dicoccoides (wild emmer wheat) (Eukaryotes > Plants > Monocots > Grass family)
The steps and any description are KEGG's general ones. This genome's genes are matched to them by orthology.
Class: Genetic Information Processing > Replication and repair

DNA mismatch repair (MMR) is a highly conserved biological pathway that plays a key role in maintaining genomic stability. MMR corrects DNA mismatches generated during DNA replication, thereby preventing mutations from becoming permanent in dividing cells. MMR also suppresses homologous recombination and was recently shown to play a role in DNA damage signaling. Defects in MMR are associated with genome-wide instability, predisposition to certain types of cancer including HNPCC, resistance to certain chemotherapeutic agents, and abnormalities in meiosis and sterility in mammalian systems. The Escherichia coli MMR pathway has been extensively studied and is well characterized. In E. coli, the mismatch-activated MutS-MutL-ATP complex licenses MutH to incise the nearest unmethylated GATC sequence. UvrD and an exonuclease generate a gap. This gap is filled by pol III and DNA ligase. The GATC sites are then methylated by Dam. Several human MMR proteins have been identified based on their homology to E. coli MMR proteins. These include human homologs of MutS and MutL. Although E. coli MutS and MutL proteins are homodimers, human MutS and MutL homologs are heterodimers. The role of hemimethylated dGATC sites as a signal for strand discrimination is not conserved from E. coli to human. Human MMR is presumed to be nick-directed in vivo, and is thought to discriminate daughter and template strands using a strand-specific nick.

Genes:
  119286491: DNA polymerase delta catalytic subunit isoform X1 [K02327; EC 2.7.7.7]
  119295286: DNA polymerase delta catalytic subunit-like [K02327; EC 2.7.7.7]
  119291836: DNA polymerase delta subunit 2 [K02328]
  119303922: DNA polymerase delta subunit 2 [K02328]
  POLD3 (119267489): DNA polymerase delta subunit 3 [K03504]
  119279430: DNA polymerase delta subunit 3 [K03504]
  119279431: DNA polymerase delta subunit 3 [K03504]
  119287379: DNA polymerase delta subunit 4 [K03505]
  119302497: DNA polymerase delta subunit 4 [K03505]
  119311181: DNA polymerase delta subunit 4 [K03505]
  119349040: DNA polymerase delta subunit 4 [K03505]
  119352072: DNA polymerase delta subunit 4 [K03505]
  119276651: proliferating cell nuclear antigen [K04802]
  119276652: proliferating cell nuclear antigen [K04802]
  119292188: proliferating cell nuclear antigen [K04802]
  119318411: proliferating cell nuclear antigen [K04802]
  119324184: proliferating cell nuclear antigen [K04802]
  119355702: proliferating cell nuclear antigen [K04802]
  119364860: proliferating cell nuclear antigen [K04802]
  119357141: DNA mismatch repair protein MutS2 [K07456]
  119284924: replication protein A 70 kDa DNA-binding subunit B-like [K07466]
  119291212: replication protein A 70 kDa DNA-binding subunit B-like [K07466]
  119318107: replication protein A 70 kDa DNA-binding subunit A-like [K07466]
  119323253: replication protein A 70 kDa DNA-binding subunit A-like [K07466]
  119324153: replication protein A 70 kDa DNA-binding subunit C-like [K07466]
  119359554: replication protein A 70 kDa DNA-binding subunit C-like [K07466]
  119364499: replication protein A 70 kDa DNA-binding subunit C-like [K07466]
  119270571: DNA mismatch repair protein MLH1-like [K08734]
  119330353: DNA mismatch repair protein MLH1-like [K08734]
  119276640: uncharacterized protein LOC119276640 [K08735]
  119312208: uncharacterized protein LOC119312208 [K08735]
  119330781: DNA mismatch repair protein MSH2-like [K08735]
  MSH3 (119357990): LOW QUALITY PROTEIN: DNA mismatch repair protein MSH3 [K08736]
  119293629: replication factor A2 [K10739]
  119297882: replication factor A2 [K10739]
  119317205: replication factor A2 [K10739]
  119318685: replication factor A2 [K10739]
  119324942: replication factor A2 [K10739]
  119325553: replication factor A2 [K10739]
  119327650: replication factor A2 [K10739]
  119331437: replication factor A2 [K10739]
  119341281: replication factor A2 [K10739]
  119347896: replication factor A2 [K10739]
  119355839: replication factor A2 [K10739]
  119267835: replication factor A3 [K10740]
  119267905: replication factor A3 [K10740]
  119275715: replication factor A3 [K10740]
  119275770: replication factor A3 [K10740]
  119343527: replication factor A3 [K10740]
  119343529: replication factor A3 [K10740]
  119343744: replication factor A3 [K10740]
  119270741: DNA ligase 1-like [K10747; EC 6.5.1.1, 6.5.1.6, 6.5.1.7]
  119334522: DNA ligase 1-like [K10747; EC 6.5.1.1, 6.5.1.6, 6.5.1.7]
  119331765: replication factor C subunit 1 [K10754]
  119341189: replication factor C subunit 1 [K10754]
  119300767: replication factor C subunit 2/4 [K10755]
  119308137: replication factor C subunit 2/4 [K10755]
  119356035: replication factor C subunit 2/4 [K10755]
  119365173: replication factor C subunit 2/4 [K10755]
  119289626: replication factor C subunit 3/5 [K10756]
  119293085: replication factor C subunit 3/5 [K10756]
  119298596: replication factor C subunit 3/5 [K10756]
  119301251: replication factor C subunit 3/5 [K10756]
  119303483: replication factor C subunit 3/5 [K10756]
  119312140: replication factor C subunit 3/5 [K10756]
  119317999: replication factor C subunit 3/5 [K10756]
  119324267: replication factor C subunit 3/5 [K10756]
  119337374: replication factor C subunit 3/5 [K10756]
  119358119: replication factor C subunit 3/5 [K10756]
  119361117: replication factor C subunit 3/5 [K10756]
